Organism: Bordetella genomosp. 8. Proteins placed by automatic annotation (unreviewed entries).

Sub-pathway: phosphatidate from CDP-diacylglycerol
Step 1 of 1: CDP-diacylglycerol diphosphatase (EC 3.6.1.26). Genes: CAL12_26605 (A0A1W6YST3)
  a CDP-1,2-diacyl-sn-glycerol + H2O = a 1,2-diacyl-sn-glycero-3-phosphate + CMP + 2 H(+) [RHEA:15221]

Pathway: CDP-diacylglycerol degradation (phospholipid metabolism) in Bordetella genomosp. 8.
